L-ornithine biosynthesis II

Organism: Thellungiella parvula
Source: TparvulaCyc enzyme list, placed on PMN pathways by enzyme name (computationally predicted pathway/genome database)

Identifier: ARGININE-SYN4-PWY
Pathway class: L-Ornithine Biosynthesis
Evidence in the reference record: computational

Summary (from the reference record of this pathway):
General Background L-ornithine is an amino acid, but it is not a component of proteins nor is it coded for by DNA. In mammals, it plays a role in the urea cycle for the disposal of ammonia where it is synthesized from L-arginine by arginase 1. It is also a precursor of L-arginine synthesis in the urea cycle and nitric oxide biosynthesis II (mammals). The initial steps of ornithine biosynthesis in lower organisms proceeds either via N acetylated intermediates or the use of a dedicated carrier protein to protect the intermediates. This is presumed to prevent the spontaneous cyclization of glutamate derivatives, which leads to proline biosynthesis [PMID 12633501]. Indeed in mammals, L-glutamate-5-semialdehyde can spontaneously cyclize to (S)-1-pyrroline-5-carboxylate, an intermediate in L-proline biosynthesis I. In lower organisms that lack the nitric oxide biosynthesis II (mammals) and urea cycle, ornithine participates in the de novo biosynthesis of L-arginine. About this Pathway This pathway describes the de novo biosynthesis of L-ornithine from 2-oxoglutarate which occurs in the mitochondria. L-glutamate is formed from 2-oxoglutarate within the mitochondrial matrix by the mitochondrial glutamate dehydrogenases [PMID 8207021]. L-glutamate is then converted to L-glutamate-5-semialdehyde by mitochondrial δ-1-pyrroline-5-carboxylate synthase [PMID 8761662]. The conversion of L-glutamate-5-semialdehyde to L-ornithine occurs within the mitochondrial lumen by ornithine aminotransferase [PMID 2507357]. At this point, L-ornithine can enter either nitric oxide biosynthesis II (mammals) or urea cycle to synthesize L-arginine.

Reaction steps:
1. NAD(P)H + 2-oxoglutarate + ammonium + H+ <=> NAD(P)+ + H2O + L-glutamate (EC 1.4.1.3; GLUTAMATE-DEHYDROGENASE-NADP+-RXN)
   enzyme: glutamate dehydrogenase, encoded by TP6G26150, TP6G35430, TP1G38360, TP3G02880
2. L-glutamate + ATP => γ-L-glutamyl 5-phosphate + ADP (EC 2.7.2.11; GLUTKIN-RXN)
   enzyme: glutamate 5-kinase, encoded by TP4G22080, TP5G06860
3. γ-L-glutamyl 5-phosphate + NADPH + H+ => L-glutamate 5-semialdehyde + phosphate + NADP+ (EC 1.2.1.41; GLUTSEMIALDEHYDROG-RXN)
   enzyme: glutamate-5-semialdehyde dehydrogenase, encoded by TP4G22080, TP5G06860
4. L-glutamate + L-glutamate 5-semialdehyde => L-ornithine + 2-oxoglutarate (EC 2.6.1.13; ORNITHINE-GLU-AMINOTRANSFERASE-RXN)
   enzyme: ornithine aminotransferase, encoded by TP2G11040

Genes (7): TP6G26150, TP6G35430, TP1G38360, TP3G02880, TP4G22080, TP5G06860, TP2G11040
